# Chromatin organisation > nucleosome remodeling > SWI/SNF chromatin remodeling complexes > core modules > component SWP73

Organism: Digitaria exilis
Source: MapMan bin assignment (PLAZA 5.0)

Genes assigned to this bin (2):
- Dexi5A01G0017970
- Dexi5B01G0018370

Identifier: 12.4.1.1.3
Parent bin: Chromatin organisation > nucleosome remodeling > SWI/SNF chromatin remodeling complexes > core modules
